Organism: Pandoraea iniqua. Proteins placed by automatic annotation (unreviewed entries).

Other members. Genes: acpP (PIN31115_05021, A0A5E4Z668)

Pathway: KDO(2)-lipid A biosynthesis (glycolipid biosynthesis) in Pandoraea iniqua.
